FAD biosynthesis in Flavobacterium sediminis

Class: Cofactor biosynthesis. Proteins placed by automatic annotation (unreviewed entries).

Sub-pathway: FAD from FMN
Step 1 of 1: FAD synthase (EC 2.7.7.2); riboflavin kinase (EC 2.7.1.26). Genes: DI487_05940 (A0A2U8QYQ0)
  FMN + ATP + H(+) = FAD + diphosphate [RHEA:17237]
  riboflavin + ATP = FMN + ADP + H(+) [RHEA:14357]
